Methylglyoxal degradation in Anaerococcus obesiensis

Class: Secondary metabolite metabolism. Proteins placed by automatic annotation (unreviewed entries).

Sub-pathway: (R)-lactate from methylglyoxal
Step 2 of 2: hydroxyacylglutathione hydrolase (EC 3.1.2.6). Genes: gloB (I6H46_08975, A0A7T7UTK5)
  an S-(2-hydroxyacyl)glutathione + H2O = a 2-hydroxy carboxylate + glutathione + H(+) [RHEA:21864]
